Pathway: Riboflavin metabolism - Lentibacter algarum
KEGG pathway lalg00740
Organism: Lentibacter algarum (Prokaryotes > Bacteria > Alphaproteobacteria > Lentibacter)
Genes are placed on KEGG's reference pathway by orthology. The organism may not use every step.
Class: Metabolism > Metabolism of cofactors and vitamins

Riboflavin biosynthesis, plants and bacteria, GTP => riboflavin/FMN/FAD (module M00125, partly present)
1. GTP => 2,5-Diamino-6-(5-phospho-D-ribosylamino)pyrimidin-4(3H)-one. GTP + 4 H2O <=> Formate + 2,5-Diamino-6-(5-phospho-D-ribosylamino)pyrimidin-4(3H)-one + 2 Orthophosphate (R00425, EC 3.5.4.25). Catalysed by GTP cyclohydrolase II: LentiSH36_02947; 3,4-dihydroxy 2-butanone 4-phosphate synthase / GTP cyclohydrolase II: ribB (LentiSH36_01923).
2. 2,5-Diamino-6-(5-phospho-D-ribosylamino)pyrimidin-4(3H)-one => 5-Amino-6-(5'-phosphoribosylamino)uracil. 2,5-Diamino-6-(5-phospho-D-ribosylamino)pyrimidin-4(3H)-one + H2O <=> 5-Amino-6-(5'-phosphoribosylamino)uracil + Ammonia (R03459, EC 3.5.4.26). Catalysed by diaminohydroxyphosphoribosylaminopyrimidine deaminase / 5-amino-6-(5-phosphoribosylamino)uracil reductase: ribD (LentiSH36_01933).
3. 5-Amino-6-(5'-phosphoribosylamino)uracil => 5-Amino-6-(5'-phospho-D-ribitylamino)uracil. 5-Amino-6-(5'-phospho-D-ribitylamino)uracil + NADP+ <=> 5-Amino-6-(5'-phosphoribosylamino)uracil + NADPH + H+ (R03458, EC 1.1.1.193). Catalysed by diaminohydroxyphosphoribosylaminopyrimidine deaminase / 5-amino-6-(5-phosphoribosylamino)uracil reductase: ribD.
4. 5-Amino-6-(5'-phospho-D-ribitylamino)uracil => 5-Amino-6-(1-D-ribitylamino)uracil. Reaction R07280. No gene is listed for this step.
5. New starting compound: D-Ribulose 5-phosphate => L-3,4-Dihydroxybutan-2-one 4-phosphate. D-Ribulose 5-phosphate <=> L-3,4-Dihydroxybutan-2-one 4-phosphate + Formate (R07281, EC 4.1.99.12). Catalysed by 3,4-dihydroxy 2-butanone 4-phosphate synthase / GTP cyclohydrolase II: ribB.
6. 5-Amino-6-(1-D-ribitylamino)uracil + L-3,4-Dihydroxybutan-2-one 4-phosphate => 6,7-Dimethyl-8-(D-ribityl)lumazine. 5-Amino-6-(1-D-ribitylamino)uracil + L-3,4-Dihydroxybutan-2-one 4-phosphate <=> 6,7-Dimethyl-8-(D-ribityl)lumazine + 2 H2O + Orthophosphate (R04457, EC 2.5.1.78). Catalysed by 6,7-dimethyl-8-ribityllumazine synthase: ribH1 (LentiSH36_01922), ribH2 (LentiSH36_00025).
7. 6,7-Dimethyl-8-(D-ribityl)lumazine => Riboflavin. 2 6,7-Dimethyl-8-(D-ribityl)lumazine <=> Riboflavin + 5-Amino-6-(1-D-ribitylamino)uracil (R00066, EC 2.5.1.9). Catalysed by riboflavin synthase: ribE (LentiSH36_01926).
8. Riboflavin => FMN. ATP + Riboflavin <=> ADP + FMN (R00549, EC 2.7.1.26). Catalysed by riboflavin kinase / FMN adenylyltransferase: ribF (LentiSH36_01909).
9. FMN => FAD. ATP + FMN <=> Diphosphate + FAD (R00161, EC 2.7.7.2). Catalysed by riboflavin kinase / FMN adenylyltransferase: ribF.

Further reactions
  FMN => Reduced FMN. Reduced FMN + NAD+ <=> FMN + NADH + H+ (R05705, EC 1.5.1.36). Catalysed by flavin-dependent trigonelline monooxygenase, reductase component: LentiSH36_02584.
  FAD => FADH2. FADH2 + NAD+ <=> FAD + NADH + H+ (R09748, EC 1.5.1.36). Catalysed by flavin-dependent trigonelline monooxygenase, reductase component: LentiSH36_02584.
